L-arginine biosynthesis in Paenibacillus validus

Class: Amino-acid biosynthesis. Proteins placed by automatic annotation (unreviewed entries).

Sub-pathway: N(2)-acetyl-L-ornithine from L-glutamate
Step 1 of 4: amino-acid N-acetyltransferase (EC 2.3.1.1); glutamate N-acetyltransferase (EC 2.3.1.35). Genes: argJ (GNP93_17725, A0A7X2ZE53)
  L-glutamate + acetyl-CoA = N-acetyl-L-glutamate + CoA + H(+) [RHEA:24292]
  N(2)-acetyl-L-ornithine + L-glutamate = N-acetyl-L-glutamate + L-ornithine [RHEA:15349]
Step 2 of 4: acetylglutamate kinase (EC 2.7.2.8). Genes: argB (GNP93_17730, A0A7X2ZCV2)
  N-acetyl-L-glutamate + ATP = N-acetyl-L-glutamyl 5-phosphate + ADP [RHEA:14629]
Step 3 of 4: N-acetyl-gamma-glutamyl-phosphate reductase (EC 1.2.1.38). Genes: argC (GNP93_17720, A0A7X2ZCM4)
  N-acetyl-L-glutamate 5-semialdehyde + phosphate + NADP(+) = N-acetyl-L-glutamyl 5-phosphate + NADPH + H(+) [RHEA:21588]
Step 4 of 4: acetylornithine transaminase (EC 2.6.1.11). Genes: argD (GNP93_17735, A0A7X2ZCV8)
  N(2)-acetyl-L-ornithine + 2-oxoglutarate = N-acetyl-L-glutamate 5-semialdehyde + L-glutamate [RHEA:18049]

Sub-pathway: carbamoyl phosphate from bicarbonate
Step 1 of 1: carbamoyl-phosphate synthase (glutamine-hydrolyzing) (EC 6.3.5.5). Genes: carA (GNP93_18305, A0A7X3CUE2)
  hydrogencarbonate + L-glutamine + 2 ATP + H2O = carbamoyl phosphate + L-glutamate + 2 ADP + phosphate + 2 H(+) [RHEA:18633]
  L-glutamine + H2O = L-glutamate + NH4(+) [RHEA:15889]
Step 1 of 1: carbamoyl-phosphate synthase (glutamine-hydrolyzing) (EC 6.3.5.5); carbamoyl-phosphate synthase (ammonia) (EC 6.3.4.16). Genes: carB (GNP93_18310, A0A7X3CUY4)
  hydrogencarbonate + L-glutamine + 2 ATP + H2O = carbamoyl phosphate + L-glutamate + 2 ADP + phosphate + 2 H(+) [RHEA:18633]
  hydrogencarbonate + NH4(+) + 2 ATP = carbamoyl phosphate + 2 ADP + phosphate + 2 H(+) [RHEA:18029]

Sub-pathway: L-arginine from L-ornithine and carbamoyl phosphate
Step 2 of 3: argininosuccinate synthase (EC 6.3.4.5). Genes: argG (GNP93_17745, A0A7X2ZDV8)
  L-citrulline + L-aspartate + ATP = 2-(N(omega)-L-arginino)succinate + AMP + diphosphate + H(+) [RHEA:10932]
Step 3 of 3: argininosuccinate lyase (EC 4.3.2.1). Genes: argH (GNP93_16745, A0A7X2ZCG9), argH (GNP93_17750, A0A7X2ZCV0), argH (GNP93_05595, A0A7X3CRX4)
  2-(N(omega)-L-arginino)succinate = fumarate + L-arginine [RHEA:24020]

Not placed at a step:
Other members. Genes: argR (GNP93_13145, A0A7X2ZB86)
